A KEGG organism pathway
Organism: Histoplasma mississippiense (Eukaryotes > Fungi > Ascomycetes > Eurotiomycetes)
Projected from a reference pathway through KEGG orthologs, so not all of it need apply to this organism.

## Reaction sequence 1
1) Acetyl-CoA + Oxaloacetate <=> Citrate. Citrate + CoA <=> Acetyl-CoA + H2O + Oxaloacetate (R00351, EC 2.3.3.1, 2.3.3.5). Catalysed by citrate synthase: HCAG_06981; 2-methylcitrate synthase: HCAG_05090.
2) Citrate <=> cis-Aconitate. Citrate <=> cis-Aconitate + H2O (R01325, EC 4.2.1.3). Catalysed by aconitate hydratase: HCAG_05266.
3) cis-Aconitate <=> Isocitrate. Isocitrate <=> cis-Aconitate + H2O (R01900, EC 4.2.1.3). Catalysed by aconitate hydratase: HCAG_05266.
4) Isocitrate => Glyoxylate. Isocitrate <=> Succinate + Glyoxylate (R00479, EC 4.1.3.1). Catalysed by isocitrate/methylisocitrate lyase: HCAG_05089, HCAG_06184.
5) Acetyl-CoA + Glyoxylate <=> (S)-Malate. (S)-Malate + CoA <=> Acetyl-CoA + H2O + Glyoxylate (R00472, EC 2.3.3.9). Catalysed by malate synthase: HCAG_05084.
6) (S)-Malate <=> Oxaloacetate. (S)-Malate + NAD+ <=> Oxaloacetate + NADH + H+ (R00342, EC 1.1.1.37). Catalysed by malate dehydrogenase: HCAG_03969, HCAG_06901.

## Reaction sequence 2 (genes listed for only part of it)
1) D-Ribulose 1,5-bisphosphate => 2-Phosphoglycolate + 3-Phospho-D-glycerate. Reaction R03140. No gene is listed for this step.
2) 2-Phosphoglycolate => Glycolate. Reaction R01334. No gene is listed for this step.
3) Glycolate + Oxygen <=> Glyoxylate + Hydrogen peroxide. Reaction R00475. No gene is listed for this step.
4) Hydrogen peroxide => Oxygen. 2 Hydrogen peroxide <=> Oxygen + 2 H2O (R00009, EC 1.11.1.6). Catalysed by catalase: HCAG_05109, HCAG_07578, HCAG_08064.
5) From the product of step 3: Glyoxylate + L-Glutamate => 2-Oxoglutarate + Glycine. Glycine + 2-Oxoglutarate <=> Glyoxylate + L-Glutamate (R00372, EC 2.6.1.44). Catalysed by alanine-glyoxylate transaminase / serine-glyoxylate transaminase / serine-pyruvate transaminase: HCAG_06162.
* Alternative to step 5: Glyoxylate => Glycine. L-Alanine + Glyoxylate <=> Pyruvate + Glycine (R00369, EC 2.6.1.44). Catalysed by alanine-glyoxylate transaminase / serine-glyoxylate transaminase / serine-pyruvate transaminase: HCAG_06162.
6) Glycine => L-Serine. 5,10-Methylenetetrahydrofolate + Glycine + H2O <=> Tetrahydrofolate + L-Serine (R00945, EC 2.1.2.1). Catalysed by glycine hydroxymethyltransferase: HCAG_05408, HCAG_07418.
7) L-Serine + Glyoxylate <=> Hydroxypyruvate + Glycine (R00588, EC 2.6.1.45). Catalysed by alanine-glyoxylate transaminase / serine-glyoxylate transaminase / serine-pyruvate transaminase: HCAG_06162.
8) Hydroxypyruvate => D-Glycerate. D-Glycerate + NAD+ <=> Hydroxypyruvate + NADH + H+ (R01388, EC 1.1.1.26). Catalysed by glyoxylate reductase: HCAG_01517, HCAG_02326.
9) D-Glycerate => 3-Phospho-D-glycerate. ATP + D-Glycerate <=> ADP + 3-Phospho-D-glycerate (R01514, EC 2.7.1.31). Catalysed by D-glycerate 3-kinase: HCAG_08038.
10) From the product of step 7: Glycine => Ammonia. Glycine + Tetrahydrofolate + NAD+ <=> 5,10-Methylenetetrahydrofolate + Ammonia + CO2 + NADH + H+ (R01221, EC 1.4.1.27). Catalysed by glycine cleavage system P protein (glycine dehydrogenase): HCAG_07571; dihydrolipoyl dehydrogenase: HCAG_08825; glycine cleavage system T protein (aminomethyltransferase): HCAG_02125; glycine cleavage system H protein: HCAG_03455.

## Further reactions
* Acetyl-CoA => Acetoacetyl-CoA. 2 Acetyl-CoA <=> CoA + Acetoacetyl-CoA (R00238, EC 2.3.1.9). Catalysed by acetyl-CoA C-acetyltransferase: HCAG_08621.
* Formate <=> CO2. Formate + NAD+ <=> H+ + CO2 + NADH (R00519, EC 1.17.1.9). Catalysed by formate dehydrogenase: HCAG_06845.
* Oxalate => Oxalyl-CoA. ATP + Oxalate + CoA <=> AMP + Diphosphate + Oxalyl-CoA (R01558, EC 6.2.1.8). Catalysed by oxalate---CoA ligase: HCAG_05623.
* Glycolate <=> Glyoxylate. Glycolate + NAD+ <=> Glyoxylate + NADH + H+ (R00717, EC 1.1.1.26). Catalysed by glyoxylate reductase: HCAG_01517, HCAG_02326.
* L-Glutamate => L-Glutamine. ATP + L-Glutamate + Ammonia <=> ADP + Orthophosphate + L-Glutamine (R00253, EC 6.3.1.2). Catalysed by glutamine synthetase: HCAG_05070, HCAG_07028.
* D-Glycerate => 2-Phospho-D-glycerate. D-Glycerate + ATP <=> 2-Phospho-D-glycerate + ADP (R08572, EC 2.7.1.165). Catalysed by glycerate 2-kinase: HCAG_02620.
* Acetate => Acetyl-CoA. ATP + Acetate + CoA <=> AMP + Diphosphate + Acetyl-CoA (R00235, EC 6.2.1.1). Catalysed by acetyl-CoA synthetase: HCAG_01606.
* 4-Hydroxy-2-oxoglutarate <=> Pyruvate + Glyoxylate (R00470, EC 4.1.3.16). Catalysed by 4-hydroxy-2-oxoglutarate aldolase: HCAG_01713, HCAG_07219.
* N-Formylderivatives => Formate. Formamide + H2O <=> Formate + Ammonia (R00524, EC 3.5.1.49). Catalysed by formamidase: HCAG_08831.

## Compounds on the reference map, across all species
Oxygen; CO2; Ammonia; Pyruvate; Acetyl-CoA; L-Glutamate; 2-Oxoglutarate; Hydrogen peroxide; Acetate; Oxaloacetate; Glycine; Succinate; Glyoxylate; L-Aspartate; Formate; L-Glutamine; L-Serine; Succinyl-CoA; Propanoyl-CoA; Glycerone phosphate; Butanoyl-CoA; (S)-Malate; Citrate; Glycolate; Hydroxypyruvate; 3-Phospho-D-glycerate; Oxalate; D-Glycerate; Glycolaldehyde; Isocitrate; Oxalyl-CoA; Acetoacetyl-CoA; cis-Aconitate; meso-Tartaric acid; 2-Phospho-D-glycerate; (S)-Methylmalonyl-CoA; Formyl-CoA; Crotonoyl-CoA; Pentanoyl-CoA; (R,R)-Tartaric acid; Dihydroxyfumarate; 2-Phosphoglycolate; 4-Hydroxy-2-oxoglutarate; 2-Hydroxy-3-oxopropanoate; D-Ribulose 1,5-bisphosphate; (R)-Methylmalonyl-CoA; Ethylene glycol; Mesaconate; 3-Ethylmalate; 3-Oxalomalate; 3-Propylmalate; Formyl phosphate; 2-Hydroxy-3-oxoadipate; 2-Hydroxy-3-oxosuccinate; trans-2,3-Epoxysuccinate; (R)-3-Hydroxybutanoyl-CoA; L-threo-3-Methylaspartate; L-Malyl-CoA; Iminoaspartate; L-erythro-3-Methylmalyl-CoA; 2-Methylfumaryl-CoA; N-Formylderivatives; (2S)-Ethylmalonyl-CoA; (2S)-Methylsuccinyl-CoA; D-erythro-3-Hydroxyaspartate; (2R)-Ethylmalonyl-CoA; D-Ribulose 1-phosphate

Name of this pathway: Glyoxylate and dicarboxylate metabolism - Histoplasma mississippiense
KEGG pathway aje00630
Class: Metabolism > Carbohydrate metabolism

## Modules complete in this genome
* Glyoxylate cycle (M00012)
* Glycine cleavage system (M00621)

## Related pathways
* Glycolysis / Gluconeogenesis; Citrate cycle (TCA cycle); Pentose phosphate pathway; Ascorbate and aldarate metabolism; Fatty acid degradation; Purine metabolism; Alanine, aspartate and glutamate metabolism; Glycine, serine and threonine metabolism; Cysteine and methionine metabolism; Pyruvate metabolism; Carbon fixation by Calvin cycle; Vitamin B6 metabolism; Nitrogen metabolism
